Protein ubiquitination in Rhynchophorus ferrugineus

Class: Protein modification. Proteins placed by automatic annotation (unreviewed entries).

Member: non-specific serine/threonine protein kinase (EC 2.7.11.1). Genes: GWI33_007224 (A0A834IKM9)
  L-seryl-[protein] + ATP = O-phospho-L-seryl-[protein] + ADP + H(+) [RHEA:17989]
  L-threonyl-[protein] + ATP = O-phospho-L-threonyl-[protein] + ADP + H(+) [RHEA:46608]
Member: non-specific serine/threonine protein kinase (EC 2.7.11.1). Genes: GWI33_007224 (A0A834IEW1)
  L-threonyl-[protein] + ATP = O-phospho-L-threonyl-[protein] + ADP + H(+) [RHEA:46608]
  L-seryl-[protein] + ATP = O-phospho-L-seryl-[protein] + ADP + H(+) [RHEA:17989]
Other members. Genes: GWI33_019903 (A0A834HQG3), GWI33_020797 (A0A834HR60), GWI33_020081 (A0A834HRW4), GWI33_019454 (A0A834HUC0), GWI33_018599 (A0A834HVL3), GWI33_020363 (A0A834HWM0), GWI33_017366 (A0A834HWT6), GWI33_017354 (A0A834HWU6), GWI33_017242 (A0A834HX40), GWI33_017699 (A0A834HY15), GWI33_016190 (A0A834I1A7), GWI33_017230 (A0A834I2C9), GWI33_016871 (A0A834I2V7), GWI33_020365 (A0A834I3K5), GWI33_014556 (A0A834I6X6), GWI33_014137 (A0A834I7U6), GWI33_016683 (A0A834IAP5), GWI33_008496 (A0A834ICV3), GWI33_008596 (A0A834IEG9), GWI33_006819 (A0A834IF91), GWI33_009194 (A0A834IFM2), GWI33_008595 (A0A834IGG1), GWI33_006096 (A0A834IGP5), GWI33_004730 (A0A834IIK1), GWI33_004223 (A0A834IIX3), GWI33_002789 (A0A834IM45), GWI33_022996 (A0A834INI0), GWI33_002788 (A0A834IP52), GWI33_021447 (A0A834IRU8), GWI33_001215 (A0A834ISI7), GWI33_001480 (A0A834ISL3), GWI33_008908 (A0A834ITT5), GWI33_022875 (A0A834ITZ1), GWI33_006730 (A0A834IU28), GWI33_004649 (A0A834IUF6), GWI33_022436 (A0A834IUK0), GWI33_006328 (A0A834IUQ9), GWI33_010398 (A0A834IV15), GWI33_005944 (A0A834IWQ9), GWI33_002459 (A0A834IX62), GWI33_019298 (A0A834M0L3), GWI33_020690 (A0A834M347), GWI33_018888 (A0A834M5V5), GWI33_018834 (A0A834M5X0), GWI33_017358 (A0A834M7Q6), GWI33_014129 (A0A834MAX3), GWI33_013673 (A0A834MBD4), GWI33_004731 (A0A834MEG5), GWI33_007935 (A0A834MEI3), GWI33_007993 (A0A834MG75), GWI33_004736 (A0A834MGL7), GWI33_001927 (A0A834MGM3), GWI33_022990 (A0A834MHH1), GWI33_021998 (A0A834MI46), GWI33_000526 (A0A834MIC6), GWI33_010547 (A0A834MJN3), GWI33_001401 (A0A834MKJ8), GWI33_000173 (A0A834MNN5)
